# Solute transport > primary active transport > V-type ATPase complex

Organism: Lactuca sativa
Source: MapMan bin assignment (PLAZA 5.0)

Solute transport > primary active transport > V-type ATPase complex > membrane V0 subcomplex (21):
- Lsat_1_v5_gn_1_103360
- Lsat_1_v5_gn_1_16460
- Lsat_1_v5_gn_1_47980
- Lsat_1_v5_gn_2_88741
- Lsat_1_v5_gn_3_102160
- Lsat_1_v5_gn_3_44281
- Lsat_1_v5_gn_4_104721
- Lsat_1_v5_gn_4_115980
- Lsat_1_v5_gn_4_116221
- Lsat_1_v5_gn_4_152860
- Lsat_1_v5_gn_4_93961
- Lsat_1_v5_gn_5_120240
- Lsat_1_v5_gn_5_26121
- Lsat_1_v5_gn_5_2821
- Lsat_1_v5_gn_6_21641
- Lsat_1_v5_gn_6_24060
- Lsat_1_v5_gn_7_91881
- Lsat_1_v5_gn_8_128221
- Lsat_1_v5_gn_9_107620
- Lsat_1_v5_gn_9_36141
- Lsat_1_v5_gn_9_90821

Solute transport > primary active transport > V-type ATPase complex > peripheral V1 subcomplex (22):
- Lsat_1_v5_gn_1_65961
- Lsat_1_v5_gn_2_1040
- Lsat_1_v5_gn_2_108901
- Lsat_1_v5_gn_2_114260
- Lsat_1_v5_gn_3_51340
- Lsat_1_v5_gn_4_136201
- Lsat_1_v5_gn_4_68061
- Lsat_1_v5_gn_4_71641
- Lsat_1_v5_gn_4_84120
- Lsat_1_v5_gn_4_84140
- Lsat_1_v5_gn_4_89100
- Lsat_1_v5_gn_5_10760
- Lsat_1_v5_gn_5_137221
- Lsat_1_v5_gn_6_11741
- Lsat_1_v5_gn_6_25940
- Lsat_1_v5_gn_6_50360
- Lsat_1_v5_gn_6_86200
- Lsat_1_v5_gn_6_91060
- Lsat_1_v5_gn_6_97661
- Lsat_1_v5_gn_8_158580
- Lsat_1_v5_gn_9_39760
- Lsat_1_v5_gn_9_69300

Solute transport > primary active transport > V-type ATPase complex > assembly factor (VMA21) (1):
- Lsat_1_v5_gn_2_4960

Identifier: 24.1.1
Parent bin: Solute transport > primary active transport
Child terms with annotated genes: Solute transport > primary active transport > V-type ATPase complex > membrane V0 subcomplex (21); Solute transport > primary active transport > V-type ATPase complex > peripheral V1 subcomplex (22); Solute transport > primary active transport > V-type ATPase complex > assembly factor (VMA21) (1)
